Organism: Physcomitrium patens
Source: MapMan bin assignment (PLAZA 5.0)

Protein (2):
- LOC112292427 (protein MOR1)
- LOC112287074 (protein MOR1)

TON1-TRM-PP2A (TTP) band formation complex (11):
- LOC112277143 (serine/threonine-protein phosphatase PP2A-2 catalytic subunit)
- LOC112277397 (serine/threonine-protein phosphatase PP2A catalytic subunit)
- LOC112277736 (serine/threonine-protein phosphatase PP2A-2 catalytic subunit)
- LOC112278443 (uncharacterized LOC112278443)
- LOC112281327 (serine/threonine-protein phosphatase PP2A-2 catalytic subunit)
- LOC112283448 (putative serine/threonine-protein phosphatase 2A regulatory subunit B'' subunit TON2)
- LOC112283747 (uncharacterized LOC112283747)
- LOC112291324 (uncharacterized LOC112291324)
- LOC112293505 (uncharacterized LOC112293505)
- LOC112293808 (serine/threonine-protein phosphatase PP2A catalytic subunit)
- Pp3c6_29310

Orientation regulator (3):
LOC112277017, LOC112279872, LOC112285721

Orientation-stabilizing factor (1):
- LOC112289287 (protein SABRE)

Motor protein (2):
- LOC112285227 (kinesin-like protein KIN-14N)
- LOC112289062 (kinesin-like protein KIN-14N)

MapMan bin: Cell cycle organisation > cytokinesis > preprophase microtubule organization
Identifier: 13.4.1
Parent bin: Cell cycle organisation > cytokinesis
Child terms with annotated genes: Cell cycle organisation > cytokinesis > preprophase microtubule organization > microtubule-associated protein (MOR1) (2); Cell cycle organisation > cytokinesis > preprophase microtubule organization > TON1-TRM-PP2A (TTP) preprophase band formation complex (11); Cell cycle organisation > cytokinesis > preprophase microtubule organization > microtubule orientation regulator (CLASP) (3); Cell cycle organisation > cytokinesis > preprophase microtubule organization > microtubule orientation-stabilizing factor (SABRE) (1); Cell cycle organisation > cytokinesis > preprophase microtubule organization > microtubule-based motor protein (Kinesin-14) (2)
